Organism: Rattus norvegicus (translated from human by orthology)
Evidence: text mining, prediction, high-throughput screens or automatic expansion of pathway diagrams; not curated as such by hand

Text-mined or predicted regulation:
1. Gata4 (Transcription factor GATA-4) induces transcription of [this gene product] [ExTRI; PMID 17403900]
2. Gata6 (Transcription factor GATA-6) induces transcription of [this gene product] [ExTRI; PMID 17403900]
3. Nr1h2 (Oxysterols receptor LXR-beta) induces transcription of [this gene product] [TFactS, DoRothEA confidence D; PMID 19258656]
4. Nr1h3 induces transcription of [this gene product] [TFactS, DoRothEA confidence D; PMID 19258656]
5. Transcription factors without a cited paper, each regulates transcription of [this gene product]: A0A8I5ZMQ8, Foxa1, Tfap2c [PAZAR, DoRothEA confidence D]

Target: Abcg8
Identifier: P58428
Protein name: ATP-binding cassette sub-family G member 8